Apoptosis - multiple species - Culex quinquefasciatus (southern house mosquito)
KEGG pathway cqu04215
Organism: Culex quinquefasciatus (southern house mosquito) (Eukaryotes > Animals > Insects > Diptera)
Projected from a reference pathway through KEGG orthologs, so not all of it need apply to this organism.
Class: Cellular Processes > Cell growth and death

Apoptosis is an evolutionarily conserved process used by multicellular organisms to developmentally regulate cell number or to eliminate cells that are potentially detrimental to the organism. The major players are caspases, caspase inhibitors, members of the Bcl-2 family of pro- and anti-apoptotic proteins and adaptors of the Ced-4/APAF-1 type. Mammals, by comparison with Caenorhabditis and Drosophila, exhibit highly complex extrinsic and intrinsic pathways for apoptosis induction. However, recent analyses of whole genome sequences from cnidarians (e.g. Hydra) suggest that the caspase and Bcl-2 families were already highly complex in cnidarians and that Caenorhabditis and Drosophila lost many of the genes involved in apoptosis.

[Interactions and regulation (reference wiring, genes placed by orthology)]
* CpipJ_CPIJ009900 [FADD] activates CpipJ_CPIJ014995 [CASP8].
* CpipJ_CPIJ014995 [CASP8] activates CpipJ_CPIJ000671 [CASP7] group (CpipJ_CPIJ000671 [CASP7], CpipJ_CPIJ008093 [CASP7], CpipJ_CPIJ008252 [CASP7], CpipJ_CPIJ008253 [CASP7], CpipJ_CPIJ008254 [CASP7], CpipJ_CPIJ009056 [CASP7], CpipJ_CPIJ009057 [CASP7]).
* CpipJ_CPIJ005160 [HTRA2]/CpipJ_CPIJ019291 [HTRA2] inhibits CpipJ_CPIJ019231 [BIRC2_3]/CpipJ_CPIJ006694 [BIRC5].
* CpipJ_CPIJ019231 [BIRC2_3]/CpipJ_CPIJ006694 [BIRC5] inhibits CpipJ_CPIJ000671 [CASP7] group.
* CpipJ_CPIJ012653 [SEPT4] inhibits CpipJ_CPIJ019231 [BIRC2_3]/CpipJ_CPIJ006694 [BIRC5].
* CpipJ_CPIJ010388 [CYC]/CpipJ_CPIJ019024 [CYC] activates CpipJ_CPIJ002803 [APAF1].
* CpipJ_CPIJ017286 [WGN] indirectly activates CpipJ_CPIJ001156 [JNK] group (CpipJ_CPIJ001156 [JNK], CpipJ_CPIJ001157 [JNK], CpipJ_CPIJ001158 [JNK], CpipJ_CPIJ017823 [JNK]).
* CpipJ_CPIJ001156 [JNK] group indirectly activates CpipJ_CPIJ002803 [APAF1].
* CpipJ_CPIJ002803 [APAF1] activates CpipJ_CPIJ002923 [DRONC].
* CpipJ_CPIJ002923 [DRONC] activates CpipJ_CPIJ000671 [CASP7] group.
* CpipJ_CPIJ002200 [BOK] inhibits CpipJ_CPIJ002201 [BUFFY].
* CpipJ_CPIJ002201 [BUFFY] indirectly inhibits CpipJ_CPIJ002803 [APAF1].
* CpipJ_CPIJ002102 [BIRC7_8]/CpipJ_CPIJ006918 [BIRC7_8] inhibits CpipJ_CPIJ000671 [CASP7] group.
* CpipJ_CPIJ002102 [BIRC7_8]/CpipJ_CPIJ006918 [BIRC7_8] inhibits CpipJ_CPIJ002923 [DRONC] by ubiquitination.

[Genes]
* CpipJ_CPIJ009900: conserved hypothetical protein [K02373]
* CpipJ_CPIJ014995: caspase-8 [K04398; EC 3.4.22.61]
* CpipJ_CPIJ000671: caspase [K04397; EC 3.4.22.60]
* CpipJ_CPIJ008093: caspase-1 [K04397; EC 3.4.22.60]
* CpipJ_CPIJ008252: caspase [K04397; EC 3.4.22.60]
* CpipJ_CPIJ008253: caspase-1 [K04397; EC 3.4.22.60]
* CpipJ_CPIJ008254: caspase-2 [K04397; EC 3.4.22.60]
* CpipJ_CPIJ009056: caspase-3 [K04397; EC 3.4.22.60]
* CpipJ_CPIJ009057: caspase-3 [K04397; EC 3.4.22.60]
* CpipJ_CPIJ010388: cytochrome c-2 [K08738]
* CpipJ_CPIJ019024: cytochrome c [K08738]
* CpipJ_CPIJ002803: conserved hypothetical protein [K02084]
* CpipJ_CPIJ005160: serine protease htra2 [K08669; EC 3.4.21.108]
* CpipJ_CPIJ019291: serine protease htra2 [K08669; EC 3.4.21.108]
* CpipJ_CPIJ012653: septin [K16943]
* CpipJ_CPIJ019231: baculoviral IAP repeat-containing protein 3 [K16060]
* CpipJ_CPIJ006694: survivin [K08731]
* CpipJ_CPIJ017286: conserved hypothetical protein [K16679]
* CpipJ_CPIJ001156: mitogen-activated protein kinase 8 [K04440; EC 2.7.11.24]
* CpipJ_CPIJ001157: jnk [K04440; EC 2.7.11.24]
* CpipJ_CPIJ001158: jnk [K04440; EC 2.7.11.24]
* CpipJ_CPIJ017823: stress-activated protein kinase JNK [K04440; EC 2.7.11.24]
* CpipJ_CPIJ002923: caspase-1 [K20009; EC 3.4.22.-]
* CpipJ_CPIJ002200: Bcl-2 associated protein [K02561]
* CpipJ_CPIJ002201: buffy [K20017]
* CpipJ_CPIJ002102: apoptosis 1 inhibitor [K16061]
* CpipJ_CPIJ006918: conserved hypothetical protein [K16061]
* CpipJ_CPIJ011087: beclin-1 [K08334]
* CpipJ_CPIJ002689: survivin [K10586; EC 2.3.2.23]

[Related pathways]
* Apoptosis - fly
